Tyrosine metabolism - Limnobaculum parvum
KEGG pathway lpv00350
Organism: Limnobaculum parvum (Prokaryotes > Bacteria > Enterobacteria > Limnobaculum)
Genes are placed on KEGG's reference pathway by orthology. The organism may not use every step.
Class: Metabolism > Amino acid metabolism

Reactions
  L-Tyrosine <=> 3-(4-Hydroxyphenyl)pyruvate. L-Tyrosine + 2-Oxoglutarate <=> 3-(4-Hydroxyphenyl)pyruvate + L-Glutamate (R00734, EC 2.6.1.1, 2.6.1.57, 2.6.1.9). Catalysed by aspartate aminotransferase: HYN51_00050; histidinol-phosphate aminotransferase: HYN51_14770, HYN51_02705; aromatic-amino-acid transaminase: HYN51_02615.
  5-Carboxymethyl-2-hydroxymuconate <=> 5-Carboxy-2-oxohept-3-enedioate (R04379, EC 5.3.3.10). Catalysed by 5-carboxymethyl-2-hydroxymuconate isomerase: HYN51_12565.
  Succinate semialdehyde => Succinate. Succinate semialdehyde + NAD+ + H2O <=> Succinate + NADH + H+ (R00713, EC 1.2.1.16). Catalysed by succinate-semialdehyde dehydrogenase / glutarate-semialdehyde dehydrogenase: HYN51_10475.
  Succinate semialdehyde => Succinate. Succinate semialdehyde + NADP+ + H2O <=> Succinate + NADPH + H+ (R00714, EC 1.2.1.16, 1.2.1.79). Catalysed by succinate-semialdehyde dehydrogenase / glutarate-semialdehyde dehydrogenase: HYN51_10475.
  3,4-Dihydroxyphenylethyleneglycol <=> 3,4-Dihydroxymandelaldehyde. 3,4-Dihydroxyphenylethyleneglycol + NAD+ <=> 3,4-Dihydroxymandelaldehyde + NADH + H+ (R04880, EC 1.1.1.1). Catalysed by S-(hydroxymethyl)glutathione dehydrogenase / alcohol dehydrogenase: HYN51_01340; acetaldehyde dehydrogenase / alcohol dehydrogenase: HYN51_00215; alcohol dehydrogenase: HYN51_10660.
